# Staphylococcus aureus B2-15A

Carbohydrate-active enzymes of this genome, by CAZy family (locus or protein name [GenBank protein]).
Taxonomy ID: 1280
Lineage: cellular organisms; Bacteria; Bacillati; Bacillota; Bacilli; Caryophanales; Staphylococcaceae; Staphylococcus
Glycoside Hydrolases (GH) in 14 proteins; GlycosylTransferases (GT) in 22 proteins; Polysaccharide Lyases (PL) in 1 proteins; Carbohydrate Esterases (CE) in 2 proteins; Carbohydrate-Binding Modules (CBM) in 5 proteins

GH1 (2): FP478_12605 (LacG) [QDS50620.1]; FP478_02340 [QDS48765.1]
GH13 (2): FP478_08810 [QDS49968.1]; FP478_03315 (TreC) [QDS48946.1]
GH32 (1): FP478_11755 [QDS50472.1]
GH73 (6): FP478_01415 [QDS48598.1]; FP478_06395 [QDS49511.1]; FP478_10165 [QDS50222.1]; FP478_05665 [QDS49374.1]; FP478_00805 [QDS48489.1]; FP478_13210 [QDS51023.1]
GH170 (1): FP478_01945 [QDS50948.1]
GHnc (2): FP478_00375 (IsaA) [QDS48409.1]; FP478_12085 (SceD) [QDS50528.1]
GT2 (5): FP478_00915 (PgaC) [QDS48509.1]; FP478_00345 [QDS48404.1]; FP478_02300 [QDS48758.1]; FP478_04600 [QDS49172.1]; FP478_04275 [QDS49108.1]
GT4 (8): FP478_03885 [QDS49037.1]; FP478_01775 [QDS48665.1]; FP478_01790 [QDS48668.1]; FP478_08555 (BshA) [QDS49919.1]; FP478_06300 (fragment) [QDS49492.1]; FP478_01640 [QDS48638.1]; FP478_03890 [QDS49038.1]; FP478_00825 (GtfA) [QDS48493.1]
GT8 (1): FP478_00820 (GtfB) [QDS48492.1]
GT26 (1): FP478_04255 [QDS49104.1]
GT28 (2): FP478_06190 [QDS49475.1]; FP478_08350 [QDS49880.1]
GT51 (3): FP478_10890 [QDS50317.1]; FP478_08515 [QDS49911.1]; FP478_09930 [QDS50178.1]
GT119 (2): FP478_06715 [QDS49573.1]; FP478_12010 [QDS50516.1]
PL8 (1): FP478_12675 [QDS50633.1]
CE4 (1): FP478_00925 (IcaB) [QDS48511.1]
CE9 (1): FP478_04585 (NagA) [QDS49169.1]
CBM50 (3): FP478_04890 [QDS49229.1]; FP478_08675 (EbpS) [QDS49941.1]; FP478_07420 [QDS49706.1]
CBM50+CBM50 (1): FP478_04400 [QDS49133.1]
CBM50+CBM50+CBM50 (1): FP478_03260 (AaA) [QDS48936.1]